One subsystem of EMBL GEMs Fodinicurvata sediminis DSM 21159, a genome-scale metabolic model of Fodinicurvata sediminis DSM 21159: 3 reactions and 2 genes.
The model file names no subsystems; reactions are grouped by the subsystem or pathway that their identifiers have in BiGG, VMH, KEGG or MetaCyc, so a group may be only a fragment of its pathway.

1. Dehydrogluconokinase, EC 2.7.1.13
   ATP + 2 H+ + 2-Dehydro-D-gluconate => ADP + 6-Phospho-2-dehydro-D-gluconate  (cytosol)
   Genes: WP_022728908.1

2. Phosphogluconate 2 dehydrogenase, EC 1.1.1.43
   NADPH + 6-Phospho-2-dehydro-D-gluconate <=> 6-Phospho-D-gluconate + 2 H+ + NADP+  (cytosol)
   Genes: WP_022728488.1

3. GADktpp, EC 1.1.99.3
   FAD [cytosol] + D-Gluconate [periplasm] <=> FADH2 [cytosol] + 2-Dehydro-D-gluconate [periplasm]

Subsystem: Glycolysis